BomS3
Organism: Drosophila melanogaster
Protein name: Bomanin Short 3

Receptors in cell-cell communication lists:
1. CG11357: listed by FlyPhoneDB2; other; low rank; prediction
2. CG7289: listed by FlyPhoneDB2; other; low rank; prediction
3. CG8668: listed by FlyPhoneDB2; other; low rank; prediction
4. Chpf: listed by FlyPhoneDB2; other; low rank; prediction
5. Mgat1: listed by FlyPhoneDB2; other; low rank; prediction
6. Nep1 (Neprilysin-1): listed by FlyPhoneDB2; other; low rank; prediction
7. Nep2 (Neprilysin-2): listed by FlyPhoneDB2; other; low rank; prediction
8. Nep3 (Neprilysin-3): listed by FlyPhoneDB2; other; low rank; prediction
9. Nep4 (Neprilysin-4): listed by FlyPhoneDB2; other; low rank; prediction
10. Nep5: listed by FlyPhoneDB2; other; low rank; prediction
11. Nep7: listed by FlyPhoneDB2; other; low rank; prediction
12. Nepl18: listed by FlyPhoneDB2; other; low rank; prediction
13. Nepl20: listed by FlyPhoneDB2; other; low rank; prediction
14. Nepl21: listed by FlyPhoneDB2; other; low rank; prediction
15. Nepl7: listed by FlyPhoneDB2; other; low rank; prediction
16. PGRP-LC (Peptidoglycan-recognition protein LC): listed by FlyPhoneDB2; other; low rank; prediction
17. Sb (Serine proteinase stubble): listed by FlyPhoneDB2; other; low rank; prediction
18. Tapdelta: listed by FlyPhoneDB2; other; low rank; prediction
19. alpha-Man-Ia (Mannosyl-oligosaccharide alpha-1,2-mannosidase IA): listed by FlyPhoneDB2; other; low rank; prediction
20. babo (Receptor protein serine/threonine kinase babo): listed by FlyPhoneDB2; other; low rank; prediction
21. flz (Serine protease filzig): listed by FlyPhoneDB2; other; low rank; prediction
22. fng (Fringe glycosyltransferase): listed by FlyPhoneDB2; other; low rank; prediction
23. gol (E3 ubiquitin-protein ligase goliath): listed by FlyPhoneDB2; other; low rank; prediction
24. l(1)G0289: listed by FlyPhoneDB2; other; low rank; prediction
25. pip (Uronyl 2-sulfotransferase homolog pip): listed by FlyPhoneDB2; other; low rank; prediction
26. tkv: listed by FlyPhoneDB2; other; low rank; prediction